MapMan bin: Amino acid metabolism > biosynthesis > shikimate family > shikimate pathway
Species: Micromonas commoda
Database: MapMan bin assignment (PLAZA 5.0)
Identifier: 4.1.5.1
Parent bin: Amino acid metabolism > biosynthesis > shikimate family
Child terms with annotated genes: Amino acid metabolism > biosynthesis > shikimate family > shikimate pathway > 3-deoxy-D-arabino-heptulosonate 7-phosphate (DAHP) synthase (1); Amino acid metabolism > biosynthesis > shikimate family > shikimate pathway > 3-dehydroquinate synthase (1); Amino acid metabolism > biosynthesis > shikimate family > shikimate pathway > 3-dehydroquinate dehydratase and shikimate dehydrogenase (1); Amino acid metabolism > biosynthesis > shikimate family > shikimate pathway > shikimate kinase (1); Amino acid metabolism > biosynthesis > shikimate family > shikimate pathway > 5-enolpyruvyl-shikimate 3-phosphate (EPSP) synthase (1); Amino acid metabolism > biosynthesis > shikimate family > shikimate pathway > chorismate synthase (1)

Amino acid metabolism > biosynthesis > shikimate family > shikimate pathway > 3-deoxy-D-arabino-heptulosonate 7-phosphate (DAHP) synthase (1):
- MCO11G486

Amino acid metabolism > biosynthesis > shikimate family > shikimate pathway > 3-dehydroquinate synthase (1):
- MCO01G625

Amino acid metabolism > biosynthesis > shikimate family > shikimate pathway > 3-dehydroquinate dehydratase and shikimate dehydrogenase (1):
MCO01G587

Amino acid metabolism > biosynthesis > shikimate family > shikimate pathway > shikimate kinase (1):
MCO12G135

Amino acid metabolism > biosynthesis > shikimate family > shikimate pathway > 5-enolpyruvyl-shikimate 3-phosphate (EPSP) synthase (1):
MCO12G366

Amino acid metabolism > biosynthesis > shikimate family > shikimate pathway > chorismate synthase (1):
- MCO05G587
